# Pyruvate metabolism - Fusobacterium animalis 7_1
KEGG pathway fne00620
Organism: Fusobacterium animalis 7_1 (Prokaryotes > Bacteria > Fusobacteriota > Fusobacterium)
The steps and any description are KEGG's general ones. This genome's genes are matched to them by orthology.
Class: Metabolism > Carbohydrate metabolism

[Phosphate acetyltransferase-acetate kinase pathway, acetyl-CoA => acetate (module M00579, complete in this genome)]
(1) Acetyl-CoA <=> Acetyl phosphate. Acetyl-CoA + Orthophosphate <=> CoA + Acetyl phosphate (R00230, EC 2.3.1.8). Catalysed by phosphate acetyltransferase: FSDG_00803; putative phosphotransacetylase: FSDG_02012.
(2) Acetyl phosphate <=> Acetate. ATP + Acetate <=> ADP + Acetyl phosphate (R00315, EC 2.7.2.1). Catalysed by acetate kinase: FSDG_00804.

[Further reactions]
* Pyruvate <=> Acetyl-CoA. 2 Reduced ferredoxin + Acetyl-CoA + CO2 + 2 H+ <=> 2 Oxidized ferredoxin + Pyruvate + CoA (R01196, EC 1.2.7.1). Catalysed by pyruvate-ferredoxin/flavodoxin oxidoreductase: FSDG_00805, FSDG_01305.
* Pyruvate <=> Acetyl-CoA. Pyruvate + CoA + Oxidized flavodoxin <=> Acetyl-CoA + CO2 + Reduced flavodoxin (R10866, EC 1.2.8.1). Catalysed by pyruvate-ferredoxin/flavodoxin oxidoreductase: FSDG_00805, FSDG_01305.
* Pyruvate <=> Phosphoenolpyruvate. ATP + Pyruvate + Orthophosphate <=> AMP + Phosphoenolpyruvate + Diphosphate (R00206, EC 2.7.9.1). Catalysed by pyruvate, orthophosphate dikinase: FSDG_00403.
* Phosphoenolpyruvate => Pyruvate. ATP + Pyruvate <=> ADP + Phosphoenolpyruvate (R00200, EC 2.7.1.40). Catalysed by pyruvate kinase: FSDG_01440.
* Acetyl-CoA + Formate <=> Pyruvate. Acetyl-CoA + Formate <=> CoA + Pyruvate (R00212, EC 2.3.1.54). Catalysed by formate C-acetyltransferase: FSDG_02512.
* Acetyl-CoA => Acetoacetyl-CoA. 2 Acetyl-CoA <=> CoA + Acetoacetyl-CoA (R00238, EC 2.3.1.9). Catalysed by acetyl-CoA C-acetyltransferase: FSDG_01047.
* Acetyl-CoA => Malonyl-CoA. ATP + Acetyl-CoA + HCO3- <=> ADP + Orthophosphate + Malonyl-CoA (R00742, EC 6.4.1.2). Catalysed by acetyl-CoA carboxylase carboxyl transferase subunit alpha: FSDG_01783; acetyl-CoA carboxylase carboxyl transferase subunit beta: FSDG_01782.
* Acetyl-CoA <=> Acetate. Acetyl-CoA + Propanoate <=> Acetate + Propanoyl-CoA (R00928, EC 2.8.3.1). Catalysed by propionate CoA-transferase: FSDG_00307.
* (R)-Lactate <=> Pyruvate. (R)-Lactate + NAD+ <=> Pyruvate + NADH + H+ (R00704, EC 1.1.1.28). Catalysed by D-lactate dehydrogenase: FSDG_01035.
* (R)-Lactate => Pyruvate. (R)-Lactate + 2 NAD+ + 2 Reduced ferredoxin <=> Pyruvate + 2 NADH + 2 Oxidized ferredoxin (R13049, EC 1.1.1.436). Catalysed by lactate dehydrogenase (NAD+,ferredoxin) subunit LctD: FSDG_01649.
* Oxaloacetate <=> Phosphoenolpyruvate. ATP + Oxaloacetate <=> ADP + Phosphoenolpyruvate + CO2 (R00341, EC 4.1.1.49). Catalysed by phosphoenolpyruvate carboxykinase (ATP): FSDG_00811.
* Phosphoenolpyruvate => Pyruvate. Nucleoside triphosphate + Pyruvate <=> NDP + Phosphoenolpyruvate (R02320, EC 2.7.1.40). Catalysed by pyruvate kinase: FSDG_01440.
* Oxaloacetate => Pyruvate. Oxaloacetate + 2 Sodium cation <=> Pyruvate + CO2 + 2 Sodium cation (R12212, EC 7.2.4.2). Catalysed by oxaloacetate decarboxylase (Na+ extruding) subunit alpha: FSDG_01365; carboxybiotin decarboxylase: FSDG_02104.
* (S)-Malate => (S)-Lactate. (S)-Malate <=> (S)-Lactate + CO2 (R11074, EC 4.1.1.101). Catalysed by malolactic enzyme: FSDG_00236.
* (S)-Lactate <=> Pyruvate. (S)-Lactate + NAD+ <=> Pyruvate + NADH + H+ (R00703, EC 1.1.1.27). Catalysed by L-lactate dehydrogenase: FSDG_00831.
* (S)-Lactate => Pyruvate. (S)-Lactate + 2 NAD+ + 2 Reduced ferredoxin <=> Pyruvate + 2 NADH + 2 Oxidized ferredoxin (R13050, EC 1.1.1.436). Catalysed by lactate dehydrogenase (NAD+,ferredoxin) subunit LctD: FSDG_01649.
* Acetaldehyde <=> Acetyl-CoA. Acetaldehyde + CoA + NAD+ <=> Acetyl-CoA + NADH + H+ (R00228, EC 1.2.1.10). Catalysed by acetaldehyde dehydrogenase (acetylating): FSDG_02309.
* Acetaldehyde <=> Acetate. Acetaldehyde + NAD+ + H2O <=> Acetate + NADH + H+ (R00710, EC 1.2.1.3). Catalysed by aldehyde dehydrogenase (NAD+): FSDG_01109.
* (R)-S-Lactoylglutathione => (R)-Lactate. (R)-S-Lactoylglutathione + H2O <=> Glutathione + (R)-Lactate (R01736, EC 3.1.2.6). Catalysed by hydroxyacylglutathione hydrolase: FSDG_00824.
* (R)-S-Lactoylglutathione <=> Methylglyoxal. (R)-S-Lactoylglutathione <=> Glutathione + Methylglyoxal (R02530, EC 4.4.1.5). Catalysed by lactoylglutathione lyase: FSDG_00078, FSDG_00409.

[Modules complete in this genome]
* Phosphate acetyltransferase-acetate kinase pathway, acetyl-CoA => acetate (M00579)
* Pyruvate oxidation, pyruvate => acetyl-CoA (M00307)
